Pathway: Pentose and glucuronate interconversions - Anolis sagrei ordinatus (Brown anole)
KEGG pathway asao00040
Organism: Anolis sagrei ordinatus (Brown anole) (Eukaryotes > Animals > Reptiles > Squamata)
Projected from a reference pathway through KEGG orthologs, so not all of it need apply to this organism.
Class: Metabolism > Carbohydrate metabolism

[Glucuronate pathway (uronate pathway) (module M00014, complete in this genome)]
1. UDP-glucose <=> UDP-glucuronate. UDP-glucose + H2O + 2 NAD+ <=> UDP-glucuronate + 2 NADH + 2 H+ (R00286, EC 1.1.1.22). Catalysed by UDPglucose 6-dehydrogenase: UGDH (132776598).
2. UDP-glucuronate <=> beta-D-Glucuronoside. UDP-glucuronate + ROH <=> UDP + beta-D-Glucuronoside (R01383, EC 2.4.1.17). Catalysed by glucuronosyltransferase: 132778445, 132780203, 132780250.
3. beta-D-Glucuronoside => D-Glucuronate. H2O + beta-D-Glucuronoside <=> D-Glucuronate + Alcohol (R01478, EC 3.2.1.31). Catalysed by beta-glucuronidase: GUSB (132763448); klotho: KL (132772093).
4. D-Glucuronate <=> L-Gulonate. L-Gulonate + NADP+ <=> D-Glucuronate + NADPH + H+ (R01481, EC 1.1.1.2). Catalysed by alcohol dehydrogenase (NADP+): AKR1A1 (132773841).
5. L-Gulonate <=> 3-Dehydro-L-gulonate. L-Gulonate + NAD+ <=> 3-Dehydro-L-gulonate + NADH + H+ (R02640, EC 1.1.1.45). Catalysed by L-gulonate 3-dehydrogenase: CRYL1 (132772155).
6. 3-Dehydro-L-gulonate <=> L-Xylulose. Reaction R01905. No gene is listed for this step.
7. L-Xylulose <=> Xylitol. Xylitol + NADP+ <=> L-Xylulose + NADPH + H+ (R01904, EC 1.1.1.10). Catalysed by L-xylulose reductase: DCXR (132768693).
8. Xylitol <=> D-Xylulose. Xylitol + NAD+ <=> D-Xylulose + NADH + H+ (R01896, EC 1.1.1.14). Catalysed by L-iditol 2-dehydrogenase: SORD (132762398).
9. D-Xylulose <=> D-Xylulose 5-phosphate. ATP + D-Xylulose <=> ADP + D-Xylulose 5-phosphate (R01639, EC 2.7.1.17). Catalysed by xylulokinase: XYLB (132778994).

[Further reactions]
  D-Glucose 1-phosphate => UDP-glucose. UTP + D-Glucose 1-phosphate <=> Diphosphate + UDP-glucose (R00289, EC 2.7.7.9). Catalysed by UTP--glucose-1-phosphate uridylyltransferase: UGP2 (132780756).
  Xylitol <=> D-Xylose. Xylitol + NADP+ <=> D-Xylose + NADPH + H+ (R01431, EC 1.1.1.21). Catalysed by aldehyde reductase: 132775667, 132775755, 132775756.
  D-Xylose => D-Xylonolactone. D-Xylose + NADP+ <=> D-Xylonolactone + NADPH + H+ (R01430, EC 1.1.1.179). Catalysed by dihydrodiol dehydrogenase / D-xylose 1-dehydrogenase (NADP): 132768759, 132777928, 132777930, 132777931, 132779385.
  D-Ribulose 5-phosphate <=> D-Xylulose 5-phosphate (R01529, EC 5.1.3.1). Catalysed by ribulose-phosphate 3-epimerase: RPE (132778788).
  D-Ribulose <=> D-Ribulose 5-phosphate. ATP + D-Ribulose <=> ADP + D-Ribulose 5-phosphate (R01526, EC 2.7.1.47). Catalysed by D-ribulokinase: FGGY (132773983).
  L-Arabitol <=> L-Arabinose. L-Arabitol + NAD+ <=> L-Arabinose + NADH + H+ (R01758, EC 1.1.1.21). Catalysed by aldehyde reductase: 132775667, 132775755, 132775756.
  L-Arabitol <=> L-Arabinose. L-Arabitol + NADP+ <=> L-Arabinose + NADPH + H+ (R01759, EC 1.1.1.21). Catalysed by aldehyde reductase: 132775667, 132775755, 132775756.
  D-Ribitol 5-phosphate <=> CDP-ribitol. CTP + D-Ribitol 5-phosphate <=> Diphosphate + CDP-ribitol (R02921, EC 2.7.7.40). Catalysed by D-ribitol-5-phosphate cytidylyltransferase: CRPPA (132778802).

[Modules complete in this genome]
  Ascorbate biosynthesis, animals, glucose-1P => ascorbate (M00129)
  Glucuronate pathway (uronate pathway) (M00014)
